Protein biosynthesis > organelle machinery > mitochondrial ribosome > large ribosomal subunit proteome > component mtRPL9
Amborella trichopoda, MapMan bin assignment (PLAZA 5.0)

Identifier: 17.7.1.1.9
Parent bin: Protein biosynthesis > organelle machinery > mitochondrial ribosome > large ribosomal subunit proteome

Genes assigned to this bin (1):
- ATR0564G295
